One subsystem of EMBL GEMs Jannaschia faecimaris DSM 100420, a genome-scale metabolic model of Jannaschia faecimaris DSM 100420: 4 reactions and 2 genes.
The model file names no subsystems; reactions are grouped by the subsystem or pathway that their identifiers have in BiGG, VMH, KEGG or MetaCyc, so a group may be only a fragment of its pathway.

reaction | equation | compartment | EC | gene rule | PMID
3-hydroxyacyl-CoA dehydratase (3-hydroxyisobutyryl-CoA) (mitochondria) | H2O + 2-Methylprop-2-enoyl-CoA => (S)-3-Hydroxyisobutyryl-CoA | cytosol | 4.2.1.17 | - | -
2 Methylprop 2 enoyl CoA  2 Methylbut 2 enoyl CoA | H2O + Trans-2-Methylbut-2-enoyl-CoA <=> (S)-3-Hydroxy-2-methylbutyryl-CoA | cytosol | 4.2.1.17 | WP_092647852.1 | -
3 hydroxyacyl CoA dehydrogenase  2 Methylacetoacetyl CoA | Nicotinamide adenine dinucleotide + (S)-3-Hydroxy-2-methylbutyryl-CoA <=> H+ + Nicotinamide adenine dinucleotide - reduced + 2-Methyl-3-acetoacetyl-CoA | cytosol | 1.1.1.35 | - | -
2-Methylacetyl-CoA thiolase | Coenzyme A + 2-Methyl-3-acetoacetyl-CoA => Acetyl-CoA + Propanoyl-CoA | cytosol | 2.3.1.9 | WP_092642888.1 | -

Genes: WP_092647852.1, WP_092642888.1

Subsystem: Valine, leucine and isoleucine degradation